Pyrimidine metabolism in Flavobacterium terrae DSM 18829
Subsystem of EMBL GEMs Flavobacterium terrae DSM 18829, a genome-scale metabolic model of Flavobacterium terrae DSM 18829. It holds 3 reactions and 3 genes.
The model file names no subsystems; reactions are grouped by the subsystem or pathway that their identifiers have in BiGG, VMH, KEGG or MetaCyc, so a group may be only a fragment of its pathway.

1. DCMP deaminase (DCMPDA), EC 3.5.4.12
   DCMP + H+ + H2O <=> DUMP + Ammonium  (cytosol)
   Genes: WP_073307525.1

2. Pyruvate kinase(5) (PYK5), EC 2.7.1.40
   H+ + IDP + Phosphoenolpyruvate => ITP + Pyruvate  (cytosol)
   Genes: WP_073308422.1

3. Uridine kinase (ITP:Uridine) (URIK3), EC 2.7.1.48
   ITP + Uridine => H+ + IDP + UMP  (cytosol)
   Genes: WP_073309611.1

Genes: WP_073307525.1, WP_073308422.1, WP_073309611.1